Organism: Flavobacterium cheongpyeongense. Proteins placed by automatic annotation (unreviewed entries).

Sub-pathway: iminoaspartate from L-aspartate (oxidase route)
Step 1 of 1: L-aspartate oxidase (EC 1.4.3.16). Genes: nadB (DMB65_12145, A0A2V4BP63)
  L-aspartate + O2 = iminosuccinate + H2O2 [RHEA:25876]

Sub-pathway: nicotinate D-ribonucleotide from nicotinate
Step 1 of 1: nicotinate phosphoribosyltransferase (EC 6.3.4.21). Genes: pncB (DMB65_10590, A0A2V4BNT6)
  5-phospho-alpha-D-ribose 1-diphosphate + nicotinate + ATP + H2O = nicotinate beta-D-ribonucleotide + ADP + phosphate + diphosphate [RHEA:36163]

Sub-pathway: quinolinate from L-kynurenine
Step 1 of 3: kynurenine 3-monooxygenase (EC 1.14.13.9). Genes: kmo (DMB65_13685, A0A2V4BQ61)
  L-kynurenine + NADPH + O2 + H(+) = 3-hydroxy-L-kynurenine + NADP(+) + H2O [RHEA:20545]
Step 2 of 3: kynureninase (EC 3.7.1.3). Genes: kynU (DMB65_13715, A0A2V4BMD1)
  L-kynurenine + H2O = anthranilate + L-alanine + H(+) [RHEA:16813]
  3-hydroxy-L-kynurenine + H2O = 3-hydroxyanthranilate + L-alanine + H(+) [RHEA:25143]
Step 3 of 3: 3-hydroxyanthranilate 3,4-dioxygenase (EC 1.13.11.6). Genes: nbaC (DMB65_16420, A0A2V4BNQ7)
  3-hydroxyanthranilate + O2 = (2Z,4Z)-2-amino-3-carboxymuconate 6-semialdehyde [RHEA:17953]

Sub-pathway: quinolinate from iminoaspartate
Step 1 of 1: quinolinate synthase (EC 2.5.1.72). Genes: nadA (DMB65_12065, A0A2V4BPE9)
  iminosuccinate + dihydroxyacetone phosphate = quinolinate + phosphate + 2 H2O + H(+) [RHEA:25888]

Sub-pathway: nicotinate D-ribonucleotide from quinolinate
Step 1 of 1: nicotinate-nucleotide diphosphorylase (carboxylating) (EC 2.4.2.19). Genes: nadC (DMB65_19965, A0A2V4BJA8)
  nicotinate beta-D-ribonucleotide + CO2 + diphosphate = quinolinate + 5-phospho-alpha-D-ribose 1-diphosphate + 2 H(+) [RHEA:12733]

Sub-pathway: deamido-NAD(+) from nicotinate D-ribonucleotide
Step 1 of 1: nicotinate-nucleotide adenylyltransferase (EC 2.7.7.18). Genes: nadD (DMB65_13225, A0A2V4BMS4)
  nicotinate beta-D-ribonucleotide + ATP + H(+) = deamido-NAD(+) + diphosphate [RHEA:22860]

Sub-pathway: NAD(+) from deamido-NAD(+) (ammonia route)
Step 1 of 1: NAD(+) synthase (EC 6.3.1.5). Genes: nadE (DMB65_08980, A0A2V4BTQ5)
  deamido-NAD(+) + NH4(+) + ATP = AMP + diphosphate + NAD(+) + H(+) [RHEA:21188]

Pathway: NAD(+) biosynthesis (cofactor biosynthesis) in Flavobacterium cheongpyeongense.
